One subsystem of Model Exported from COBRA Toolbox (emilpaulitz/PCM), a genome-scale metabolic model of Adiantum capillus-veneris: 5 reactions and 7 genes.

- H2O, water + N-Acetylornithine → Acetate + L-Ornithine + H+, proton in the chloroplast. N2-acetyl-L-ornithine amidohydrolase (EC 3.5.1.14, 3.5.1.16), encoded by Potri.001G143200 or Potri.003G091100. Evidence and GPR from Uniprot or BRENDA
- alpha-Ketoglutarate, 2-Oxoglutarate + H+, proton + N-Acetylornithine ⇌ Glutamate + N-Acetyl-L-glutamate 5-semialdehyde in the chloroplast. N2-Acetyl-L-ornithine:2-oxoglutarate aminotransferase (EC 2.6.1.11), encoded by LOC147442541 [GOP47_0014604].
- [FA0705] CoA 2:0 [Acetyl coenzyme A] + Glutamate + H+, proton ⇌ CoA + N-Acetyl-L-glutamate in the chloroplast. acetyl-CoA:L-glutamate N-acetyltransferase (EC 2.3.1.1), encoded by At2g37500 or At4g37670 or At2g22910.
- Adenosine 5-triphosphate + H+, proton + N-Acetyl-L-glutamate ⇌ Adenosine 5-diphosphate + N-Acetyl-L-glutamate 5-phosphate in the chloroplast. ATP:N-acetyl-L-glutamate 5-phosphotransferase (EC 2.7.2.8), encoded by NAGK [GOP47_0016984].
- NADP+ + Orthophosphate + H+, proton + N-Acetyl-L-glutamate 5-semialdehyde ⇌ NADPH + N-Acetyl-L-glutamate 5-phosphate in the chloroplast. N-acetyl-L-glutamate-5-semialdehyde:NADP+ 5-oxidoreductase (phosphrylating) (EC 1.2.1.38), no gene assigned.

Subsystem: MetaCyc:L-ornithine biosynthesis I